Organism: Acetivibrio mesophilus. Proteins placed by automatic annotation (unreviewed entries).

Member: glycerol-3-phosphate dehydrogenase [NAD(P)(+)] (EC 1.1.1.94); glycerol-3-phosphate dehydrogenase (NAD(+)) (EC 1.1.1.8). Genes: gpsA (EFD62_05910, A0A4Q0I634)
  sn-glycerol 3-phosphate + NAD(+) = dihydroxyacetone phosphate + NADH + H(+) [RHEA:11092]
  sn-glycerol 3-phosphate + NADP(+) = dihydroxyacetone phosphate + NADPH + H(+) [RHEA:11096]

Pathway: glycerophospholipid metabolism (membrane lipid metabolism) in Acetivibrio mesophilus.
